# Protein homeostasis > proteolysis > metallopeptidase activities > aminopeptidase activities > M24-class methionyl aminopeptidase (MAP2)

Organism: Gossypium hirsutum
Source: MapMan bin assignment (PLAZA 5.0)

Genes assigned to this bin (2):
- Gohir.A11G154800
- Gohir.D11G161700

Identifier: 19.4.5.6.2
Parent bin: Protein homeostasis > proteolysis > metallopeptidase activities > aminopeptidase activities
